A KEGG organism pathway
Organism: Dickeya dianthicola (Prokaryotes > Bacteria > Enterobacteria > Dickeya)
Projected from a reference pathway through KEGG orthologs, so not all of it need apply to this organism.

Interactions and regulation (reference wiring, genes placed by orthology):
* Orthophosphate is linked to DDI_0849 [phoR] (relation type not given).
* DDI_0849 [phoR] activates DDI_0848 [phoB] by phosphorylation.
* DDI_0848 [phoB] induces expression of DDI_4064 [ALP].
* Nitrate/Nitrite is linked to DDI_2247 [narX] (relation type not given).
* DDI_2247 [narX] activates DDI_2248 [narL] by phosphorylation.
* DDI_2248 [narL] represses expression of DDI_3785 [frdA], DDI_3786 [frdB], DDI_3787 [frdC] and DDI_3788 [frdD].
* DDI_2248 [narL] induces expression of DDI_2243 [narG], DDI_2242 [narH], DDI_2240 [narI], DDI_1292 [fdnG] and DDI_1294 [fdnI].
* Magnesium cation is linked to DDI_2139 [phoQ] (relation type not given).
* DDI_2139 [phoQ] activates DDI_2138 [phoP] by phosphorylation.
* Polymyxin B is linked to DDI_2139 [phoQ] (relation type not given).
* Potassium cation is linked to DDI_3924 [envZ] (relation type not given).
* DDI_3924 [envZ] activates DDI_3925 [ompR] by phosphorylation.
* DDI_3925 [ompR] induces expression of DDI_2453 [ompF]/DDI_2456 [ompF].
* D-Glucose 6-phosphate is linked to DDI_0368 [uhpC] (relation type not given).
* DDI_0368 [uhpC] activates DDI_0367 [uhpB].
* DDI_2312 [rstB] activates DDI_2311 [rstA] by phosphorylation.
* DDI_4079 [cpxA] activates DDI_4078 [cpxR] by phosphorylation.
* DDI_4078 [cpxR] induces expression of DDI_3079 [degP] and DDI_0350 [mzrA].
* DDI_0350 [mzrA] activates DDI_3924 [envZ].
* D-Glucose is linked to the complex of DDI_0945 [rcsC] + DDI_3259 [rcsF] (relation type not given).
* The complex of DDI_0945 [rcsC] + DDI_3259 [rcsF] activates DDI_0947 [rcsD] by phosphorylation.
* DDI_0947 [rcsD] activates DDI_0946 [rcsB] by phosphorylation.
* DDI_3143 [csrA] induces expression of DDI_3293 [barA].
* DDI_3293 [barA] activates DDI_2636 [uvrY] by phosphorylation.
* Copper is linked to DDI_0520 [cusS] (relation type not given).
* DDI_0520 [cusS] activates DDI_0521 [cusR] by phosphorylation.
* DDI_0521 [cusR] induces expression of DDI_0522 [cusC], DDI_0523 [cusF], DDI_0524 [cusB] and DDI_0525 [cusA].
* DDI_2913 [baeS] activates DDI_2914 [baeR] by phosphorylation.
* DDI_2914 [baeR] induces expression of DDI_2912 [mdtD].
* DDI_2914 [baeR] represses expression of DDI_2909 [mdtA], DDI_2910 [mdtB] and DDI_2911 [mdtC].
* DDI_3859 [basR] induces expression of DDI_4289 [arnB].
* L-Noradrenaline/L-Adrenaline activates DDI_4228 [qseC].
* DDI_4228 [qseC] activates DDI_4227 [qseB] by phosphorylation.
* DDI_4227 [qseB] induces expression of DDI_2546 [fliC], DDI_2539 [fliA], DDI_2590 [motA], DDI_2592 [flhD] and DDI_2591 [flhC].
* Potassium cation activates DDI_1042 [kdpD].
* DDI_1042 [kdpD] activates DDI_1041 [kdpE] by phosphorylation.
* DDI_1041 [kdpE] induces expression of DDI_1045 [kdpA], DDI_1044 [kdpB] and DDI_1043 [kdpC].
* Ubiquinone/Menaquinone/2-Demethylmenaquinone inhibits DDI_0076 [arcB].
* DDI_0076 [arcB] activates DDI_3634 [arcA] by phosphorylation.
* DDI_2745 [tctE] activates DDI_2746 [tctD] by phosphorylation.
* DDI_2746 [tctD] induces expression of DDI_2749 [tctA], DDI_2748 [tctB] and DDI_2747 [tctC].
* DDI_0772 [glnD] activates DDI_3022 [glnB].
* DDI_3022 [glnB] activates DDI_4204 [glnL].
* DDI_4204 [glnL] activates DDI_4205 [glnG] by phosphorylation.
* DDI_4205 [glnG] induces expression of DDI_4203 [glnA].
* Nitrogen is linked to DDI_4204 [glnL] (relation type not given).
* L-Noradrenaline/L-Adrenaline is linked to DDI_4228 [qseC] (relation type not given).
* DDI_4228 [qseC] indirectly activates DDI_3025 [glrK].
* DDI_3025 [glrK] activates the complex of DDI_3023 [glrR] + DDI_0046 [rpoN] by phosphorylation.
* The complex of DDI_2588 [cheA] + DDI_1903 [tsr] group (DDI_1903 [tsr], DDI_3348 [tsr], DDI_2327 [tar], DDI_4371 [tar], DDI_3642 [trg], DDI_0843 [mcp], DDI_1643 [mcp], DDI_1649 [mcp], DDI_3727 [mcp], DDI_4095 [mcp]) + DDI_2587 [cheW] activates DDI_2582 [cheY], DDI_2583 [cheB] and DDI_1345 [cheV] by phosphorylation.
* DDI_2583 [cheB] inhibits DDI_1903 [tsr] group by demethylation.
* DDI_2584 [cheR] activates DDI_1903 [tsr] group by methylation.
* Citrate is linked to DDI_1736 [dpiB] (relation type not given).
* DDI_1736 [dpiB] activates DDI_1735 [dpiA] by phosphorylation.
* DDI_1735 [dpiA] induces expression of DDI_1739 [citC], DDI_1740 [citD], DDI_1741 [citE], DDI_1742 [citF], DDI_1743 [citX] and DDI_1744 [citG].
* Fumarate is linked to DDI_4144 [dcuS] (relation type not given).
* DDI_4144 [dcuS] activates DDI_4143 [dcuR] by phosphorylation.
* DDI_4143 [dcuR] induces expression of DDI_1240 [dcuB].
* DDI_3168 [btsR] induces expression of DDI_3167 [btsT].
* Pyruvate activates DDI_1600 [pyrS].
* DDI_1600 [pyrS] activates DDI_1601 [pyrR] by phosphorylation.
* DDI_1601 [pyrR] induces expression of DDI_1602 [oxlT]/DDI_4334 [oxlT].
* DDI_2576 [flgM] inhibits DDI_2539 [fliA].

Genes:
* DDI_1483: malate dehydrogenase (oxaloacetate-decarboxylating) [K00027; EC 1.1.1.38]
* DDI_3785: succinate dehydrogenase flavoprotein subunit [K00244; EC 1.3.5.1]
* DDI_3786: succinate dehydrogenase iron-sulfur subunit [K00245; EC 1.3.5.1]
* DDI_3787: succinate dehydrogenase subunit C [K00246]
* DDI_3788: succinate dehydrogenase subunit D [K00247]
* DDI_2243: Respiratory nitrate reductase alpha chain [K00370; EC 1.7.5.1, 1.7.99.-]
* DDI_2242: Respiratory nitrate reductase beta chain [K00371; EC 1.7.5.1, 1.7.99.-]
* DDI_2240: Respiratory nitrate reductase gamma chain [K00374; EC 1.7.5.1, 1.7.99.-]
* DDI_1066: cytochrome bd-I ubiquinol oxidase subunit X [K00424; EC 7.1.1.7]
* DDI_1064: cytochrome bd ubiquinol oxidase subunit I [K00425; EC 7.1.1.7]
* DDI_1065: cytochrome bd ubiquinol oxidase subunit II [K00426; EC 7.1.1.7]
* DDI_2584: chemotaxis protein methyltransferase CheR [K00575; EC 2.1.1.80]
* DDI_0772: [protein-PII] uridylyltransferase [K00990; EC 2.7.7.59]
* DDI_1567: Pectinesterase precursor [K01051; EC 3.1.1.11]
* DDI_3021: Pectinesterase [K01051; EC 3.1.1.11]
* DDI_4064: alkaline phosphatase [K01077; EC 3.1.3.1]
* DDI_0695: Endo-1,4-beta-xylanase A precursor [K01179; EC 3.2.1.4]
* DDI_2600: Endo-1,4-beta-xylanase A precursor [K01179; EC 3.2.1.4]
* DDI_1045: potassium-transporting ATPase potassium-binding subunit [K01546]
* DDI_1044: potassium-transporting ATPase ATP-binding subunit [K01547; EC 7.2.2.6]
* DDI_1043: potassium-transporting ATPase KdpC subunit [K01548]
* DDI_1742: citrate lyase subunit alpha / citrate CoA-transferase [K01643; EC 2.8.3.10]
* DDI_1741: citrate lyase subunit beta / citryl-CoA lyase [K01644; EC 4.1.3.34]
* DDI_1740: citrate lyase subunit gamma (acyl carrier protein) [K01646]
* DDI_4004: UDP-N-acetylglucosamine 2-epimerase [K01791; EC 5.1.3.14]
* DDI_1739: [citrate (pro-3S)-lyase] ligase [K01910; EC 6.2.1.22]
* DDI_4203: glutamine synthetase [K01915; EC 6.3.1.2]
* DDI_1111: Polysaccharide export lipoprotein Wza [K01991]
* DDI_0850: Phosphate ABC transporter, periplasmi phosphate-binding protein PstS [K02040]
* DDI_4272: Phosphate ABC transporter, periplasmi phosphate-binding protein PstS [K02040]
* DDI_4310: chromosomal replication initiator protein [K02313]
* DDI_2576: negative regulator of flagellin synthesis FlgM [K02398]
* DDI_2591: flagellar transcriptional activator FlhC [K02402]
* DDI_2592: flagellar transcriptional activator FlhD [K02403]
* DDI_2539: RNA polymerase sigma factor FliA [K02405]
* DDI_2546: flagellin [K02406]
* DDI_4003: UDP-N-acetyl-D-mannosamine dehydrogenase [K02472; EC 1.1.1.336]
* DDI_2590: Flagellar motor rotation protein MotA [K02556]
* DDI_3732: Nif-specific regulatory protein [K02584]
* DDI_0046: RNA polymerase sigma-54 factor [K03092]
* DDI_3182: D-alanine--poly(phosphoribitol) ligase subuni 1 [K03367; EC 6.1.1.13]
* DDI_4413: D-alanine--poly(phosphoribitol) ligase subuni 1 [K03367; EC 6.1.1.13]
* DDI_4414: D-alanine--poly(phosphoribitol) ligase subuni 1 [K03367; EC 6.1.1.13]
* DDI_0843: Methyl-accepting chemotaxis protein [K03406]
* DDI_1643: Methyl-accepting chemotaxis protein I (serin chemoreceptor protein) [K03406]
* DDI_1649: Methyl-accepting chemotaxis protein I (serin chemoreceptor protein) [K03406]
* DDI_3727: Methyl-accepting chemotaxis protein I (serin chemoreceptor protein) [K03406]
* DDI_4095: Methyl-accepting chemotaxis protein I (serin chemoreceptor protein) [K03406]
* DDI_2588: two-component system, chemotaxis family, sensor kinase CheA [K03407; EC 2.7.13.3]
* DDI_2587: purine-binding chemotaxis protein CheW [K03408]
* DDI_2583: two-component system, chemotaxis family, protein-glutamate methylesterase/glutaminase [K03412; EC 3.1.1.61, 3.5.1.44]
* DDI_2582: two-component system, chemotaxis family, chemotaxis protein CheY [K03413]
* DDI_1345: two-component system, chemotaxis family, chemotaxis protein CheV [K03415]
* DDI_3143: carbon storage regulator [K03563]
* DDI_3183: membrane protein involved in D-alanine export [K03739]
* DDI_3185: D-alanine transfer protein [K03740]
* DDI_3022: nitrogen regulatory protein P-II 1 [K04751]
* DDI_3079: serine protease Do [K04771; EC 3.4.21.107]
* DDI_1903: Methyl-accepting chemotaxis protein I (serin chemoreceptor protein) [K05874]
* DDI_3348: Methyl-accepting chemotaxis protein I (serin chemoreceptor protein) [K05874]
* DDI_2327: Methyl-accepting chemotaxis protein I (serin chemoreceptor protein) [K05875]
* DDI_4371: Methyl-accepting chemotaxis protein I (serin chemoreceptor protein) [K05875]
* DDI_3642: Methyl-accepting chemotaxis protein III (ribos and galactose chemoreceptor protein) [K05876]
* DDI_1743: holo-ACP synthase [K05964; EC 2.7.7.61]
* DDI_1744: triphosphoribosyl-dephospho-CoA synthase [K05966; EC 2.4.2.52]
* DDI_3259: RcsF protein [K06080]
* DDI_2689: hydrogenase large subunit [K06281; EC 1.12.99.6]
* DDI_2692: hydrogenase small subunit [K06282; EC 1.12.99.6]
* DDI_0289: 5-Hydroxyisourate Hydrolase (HIUase) [K07127; EC 3.5.2.17]
* DDI_0023: methionine sulfoxide reductase catalytic subunit [K07147; EC 1.8.-.-]
* DDI_0849: two-component system, OmpR family, phosphate regulon sensor histidine kinase PhoR [K07636; EC 2.7.13.3]
* DDI_2139: two-component system, OmpR family, sensor histidine kinase PhoQ [K07637; EC 2.7.13.3]
* DDI_3924: two-component system, OmpR family, osmolarity sensor histidine kinase EnvZ [K07638; EC 2.7.13.3]
* DDI_2312: two-component system, OmpR family, sensor histidine kinase RstB [K07639; EC 2.7.13.3]
* DDI_4079: two-component system, OmpR family, sensor histidine kinase CpxA [K07640; EC 2.7.13.3]
* DDI_2913: two-component system, OmpR family, sensor histidine kinase BaeS [K07642; EC 2.7.13.3]
* DDI_0520: two-component system, OmpR family, heavy metal sensor histidine kinase CusS [K07644; EC 2.7.13.3]
* DDI_4228: two-component system, OmpR family, sensor histidine kinase QseC [K07645; EC 2.7.13.3]
* DDI_1042: two-component system, OmpR family, sensor histidine kinase KdpD [K07646; EC 2.7.13.3]
* DDI_0076: two-component system, OmpR family, aerobic respiration control sensor histidine kinase ArcB [K07648; EC 2.7.13.3]
* DDI_2745: two-component system, OmpR family, sensor histidine kinase TctE [K07649; EC 2.7.13.3]
* DDI_0848: two-component system, OmpR family, phosphate regulon response regulator PhoB [K07657]
* DDI_3925: two-component system, OmpR family, phosphate regulon response regulator OmpR [K07659]
* DDI_2138: two-component system, OmpR family, response regulator PhoP [K07660]
* DDI_2311: two-component system, OmpR family, response regulator RstA [K07661]
* DDI_4078: two-component system, OmpR family, response regulator CpxR [K07662]
* DDI_2914: two-component system, OmpR family, response regulator BaeR [K07664]
* DDI_0521: two-component system, OmpR family, copper resistance phosphate regulon response regulator CusR [K07665]
* DDI_4227: two-component system, OmpR family, response regulator QseB [K07666]
* DDI_1041: two-component system, OmpR family, KDP operon response regulator KdpE [K07667]
* DDI_2247: two-component system, NarL family, nitrate/nitrite sensor histidine kinase NarX [K07673; EC 2.7.13.3]
* DDI_0367: two-component system, NarL family, sensor histidine kinase UhpB [K07675; EC 2.7.13.3]
* DDI_0947: two-component system, NarL family, sensor histidine kinase RcsD [K07676; EC 2.7.13.3]
* DDI_0945: two-component system, NarL family, capsular synthesis sensor histidine kinase RcsC [K07677; EC 2.7.13.3]
* DDI_3293: two-component system, NarL family, sensor histidine kinase BarA [K07678; EC 2.7.13.3]
* DDI_2248: two-component system, NarL family, nitrate/nitrite response regulator NarL [K07684]
* DDI_0946: two-component system, NarL family, captular synthesis response regulator RcsB [K07687]
* DDI_2636: two-component system, NarL family, invasion response regulator UvrY [K07689]
* DDI_1736: two-component system, CitB family, cit operon sensor histidine kinase CitA [K07700; EC 2.7.13.3]
* DDI_4144: two-component system, CitB family, sensor histidine kinase DcuS [K07701; EC 2.7.13.3]
* DDI_1735: two-component system, CitB family, response regulator CitB [K07702]
* DDI_4143: two-component system, CitB family, response regulator DcuR [K07703]
* DDI_4204: two-component system, NtrC family, nitrogen regulation sensor histidine kinase GlnL [K07708; EC 2.7.13.3]
* DDI_3025: two-component system, NtrC family, sensor histidine kinase GlrK [K07711; EC 2.7.13.3]
* DDI_4205: two-component system, NtrC family, nitrogen regulation response regulator GlnG [K07712]
* DDI_3023: two-component system, NtrC family, response regulator GlrR [K07715]
* DDI_3859: two-component system, OmpR family, response regulator BasR [K07771]
* DDI_3634: two-component system, OmpR family, aerobic respiration control protein ArcA [K07773]
* DDI_2746: two-component system, OmpR family, response regulator TctD [K07774]
* DDI_0368: Hexose phosphate uptake regulatory protein UhpC [K07783]
* DDI_0369: Hexose phosphate transport protein UhpT [K07784]
* DDI_0525: Cobalt-zinc-cadmium resistance protein CzcA Cation efflux system protein CusA [K07787]
* DDI_2910: Multidrug transporter MdtB [K07788]
* DDI_2911: Multidrug transporter MdtC [K07789]
* DDI_1240: C4-dicarboxylate transporter DcuB [K07792]
* DDI_2749: Tricarboxylate transport membrane protein TctA [K07793]
* DDI_2748: Tricarboxylate transport protein TctB [K07794]
* DDI_2747: Tricarboxylate transport protein TctC [K07795]
* DDI_0522: Cation efflux system protein CusC precursor [K07796]
* DDI_0524: Cobalt/zinc/cadmium efflux RND transporter membrane fusion protein, CzcB family [K07798]
* DDI_2909: putative RND efflux membrane fusion protein [K07799]
* DDI_4289: UDP-4-amino-4-deoxy-L-arabinose--oxoglutarat aminotransferase [K07806; EC 2.6.1.87]
* DDI_0523: Cu(I)/Ag(I) efflux system periplasmic protein CusF [K07810]
* DDI_1602: Oxalate/formate antiporter [K08177]
* DDI_4334: oxalate/formate antiporter [K08177]
* DDI_1292: Formate dehydrogenase N alpha subunit [K08348; EC 1.17.5.3]
* DDI_1294: Formate dehydrogenase N gamma subunit [K08350]
* DDI_2453: Outer membrane protein F precursor [K09476]
* DDI_2456: Outer membrane protein F precursor [K09476]
* DDI_1015: Glutamate Aspartate periplasmic binding protein precursor GltI [K10001]
* DDI_1013: Glutamate Aspartate transport system permeas protein GltK [K10002]
* DDI_1014: Glutamate Aspartate transport system permeas protein GltJ [K10003]
* DDI_1012: Cystine ABC transporter, ATP-binding protein [K10004; EC 7.4.2.1]
* DDI_3882: CRP/FNR family transcriptional regulator, cyclic AMP receptor protein [K10914]
* DDI_4126: Aerobic C4-dicarboxylate transporter fo fumarate, L-malate, D-malate, succunate [K11103]
* DDI_4142: malate:Na+ symporter [K11616]
* DDI_0089: Type I secretion outer membrane protein, Tol precursor [K12340]
* DDI_4455: Outer membrane efflux family protein [K12340]
* DDI_3181: D-alanine carrier protein DltC [K14188; EC 6.1.1.13]
* DDI_1113: Tyrosine-protein kinase Wzc [K16692; EC 2.7.10.3]
* DDI_0022: methionine sulfoxide reductase heme-binding subunit [K17247]
* DDI_2912: Multidrug transporter MdtD [K18326]
* DDI_3167: Carbon starvation protein A-like protein [K23676]
* DDI_1112: low molecular weight protein-tyrosine phosphatase [K25307; EC 3.1.3.48]
* DDI_0350: modulator protein MzrA [K25864]
* DDI_3168: two-component system, LytTR family, low-concentration pyruvate response regulator [K27883]
* DDI_1600: two-component system, LytTR family, high-concentration pyruvate sensor kinase [K27884; EC 2.7.13.3]
* DDI_1601: two-component system, LytTR family, high-concentration pyruvate response regulator [K27885]

The pathway described above: Two-component system - Dickeya dianthicola
KEGG pathway ddq02020
Class: Environmental Information Processing > Signal transduction

Two-component signal transduction systems enable bacteria to sense, respond, and adapt to changes in their environment or in their intracellular state. Each two-component system consists of a sensor protein-histidine kinase (HK) and a response regulator (RR). In the prototypical two-component pathway, the sensor HK phosphorylates its own conserved His residue in response to a signal(s) in the environment. Subsequently, the phosphoryl group of HK is transferred onto a specific Asp residue on the RR. The activated RR can then effect changes in cellular physiology, often by regulating gene expression. Two-component pathways thus often enable cells to sense and respond to stimuli by inducing changes in transcription.
